Organism: Aquilegia oxysepala
Source: MapMan bin assignment (PLAZA 5.0)

Genes assigned to this bin (22):
Aqoxy1G04231, Aqoxy3G02498, Aqoxy7G03915, Aqoxy7G00215, Aqoxy7G03916, Aqoxy1G02170, Aqoxy2G02969, Aqoxy151s001, Aqoxy7G00213, Aqoxy5G00740, Aqoxy4G00021, Aqoxy7G00214, Aqoxy3G01723, Aqoxy1G03773, Aqoxy5G03562, Aqoxy3G01232, Aqoxy1G04230, Aqoxy5G00929, Aqoxy5G03531, Aqoxy5G00120, Aqoxy7G02252, Aqoxy5G03545

MapMan bin: Solute transport > primary active transport > ABC superfamily > ABC1 family > subfamily ABCC transporter
Identifier: 24.1.3.1.2
Parent bin: Solute transport > primary active transport > ABC superfamily > ABC1 family
